# Protein homeostasis > ubiquitin-proteasome system > ubiquitin-fold protein conjugation > UFM conjugation > UFM-activating E1 protein

Organism: Populus trichocarpa
Source: MapMan bin assignment (PLAZA 5.0)

Genes assigned to this bin (1):
- LOC7454718 (ubiquitin-like modifier-activating enzyme 5)

Identifier: 19.2.2.6.2
Parent bin: Protein homeostasis > ubiquitin-proteasome system > ubiquitin-fold protein conjugation > UFM conjugation
